A KEGG organism pathway
Organism: Kingella kingae (Prokaryotes > Bacteria > Betaproteobacteria > Kingella)
Derived from the reference map by orthology, which does not show that the pathway is active here.
Only part of this genome's gene assignments is listed here.

[Reaction sequence 1]
1. L-Glutamate => N-Acetyl-L-glutamate. Acetyl-CoA + L-Glutamate <=> CoA + N-Acetyl-L-glutamate (R00259, EC 2.3.1.1). Catalysed by glutamate N-acetyltransferase / amino-acid N-acetyltransferase: argJ (KKKWG1_0010); amino-acid N-acetyltransferase: argA (KKKWG1_2008).
2. N-Acetyl-L-glutamate => N-Acetyl-L-glutamate 5-phosphate. ATP + N-Acetyl-L-glutamate <=> ADP + N-Acetyl-L-glutamate 5-phosphate (R02649, EC 2.7.2.8). Catalysed by acetylglutamate kinase: argB (KKKWG1_0658).
3. N-Acetyl-L-glutamate 5-phosphate => N-Acetyl-L-glutamate 5-semialdehyde. N-Acetyl-L-glutamate 5-semialdehyde + Orthophosphate + NADP+ <=> N-Acetyl-L-glutamate 5-phosphate + NADPH + H+ (R03443, EC 1.2.1.38). Catalysed by N-acetyl-gamma-glutamyl-phosphate reductase: argC (KKKWG1_1508).
4. N-Acetyl-L-glutamate 5-semialdehyde => N-Acetylornithine. N-Acetylornithine + 2-Oxoglutarate <=> N-Acetyl-L-glutamate 5-semialdehyde + L-Glutamate (R02283, EC 2.6.1.11). Catalysed by acetylornithine/N-succinyldiaminopimelate aminotransferase: astC (KKKWG1_2052).
5. N-Acetylornithine <=> L-Ornithine. N-Acetylornithine + L-Glutamate <=> L-Ornithine + N-Acetyl-L-glutamate (R02282, EC 2.3.1.35). Catalysed by glutamate N-acetyltransferase / amino-acid N-acetyltransferase: argJ.

[Reaction sequence 2]
1. Carbamoyl phosphate + L-Ornithine => L-Citrulline. Carbamoyl phosphate + L-Ornithine <=> Orthophosphate + L-Citrulline (R01398, EC 2.1.3.3). Catalysed by ornithine carbamoyltransferase: argF (KKKWG1_0605).
2. L-Citrulline + L-Aspartate => N-(L-Arginino)succinate. ATP + L-Citrulline + L-Aspartate <=> AMP + Diphosphate + N-(L-Arginino)succinate (R01954, EC 6.3.4.5). Catalysed by argininosuccinate synthase: argG (KKKWG1_0431).
3. N-(L-Arginino)succinate => L-Arginine + Fumarate. N-(L-Arginino)succinate <=> Fumarate + L-Arginine (R01086, EC 4.3.2.1). Catalysed by argininosuccinate lyase: argH (KKKWG1_2104).

[Reaction sequence 3 (genes listed for only part of it)]
1. Ammonia => L-Glutamine. ATP + L-Glutamate + Ammonia <=> ADP + Orthophosphate + L-Glutamine (R00253, EC 6.3.1.2). Catalysed by glutamine synthetase: glnA (KKKWG1_1170).
2. L-Glutamine => Carbamoyl phosphate. 2 ATP + L-Glutamine + HCO3- + H2O <=> 2 ADP + Orthophosphate + L-Glutamate + Carbamoyl phosphate (R00575, EC 6.3.5.5). Catalysed by carbamoyl-phosphate synthase large subunit: carB (KKKWG1_0692); carbamoyl-phosphate synthase small subunit: carA (KKKWG1_0690).
3. Carbamoyl phosphate => L-Citrulline. Reaction R01398 (argF), as in step 1 of reaction sequence 2.
4. L-Citrulline => N-(L-Arginino)succinate. Reaction R01954 (argG), as in step 2 of reaction sequence 2.
5. N-(L-Arginino)succinate => L-Arginine. Reaction R01086 (argH), as in step 3 of reaction sequence 2.
6. L-Arginine => CO2 + Ammonia. Reaction R13308.

[Further reactions]
L-Glutamate <=> Ammonia. L-Glutamate + NADP+ + H2O <=> 2-Oxoglutarate + Ammonia + NADPH + H+ (R00248, EC 1.4.1.4). Catalysed by glutamate dehydrogenase (NADP+): gdhA (KKKWG1_0617).
L-Glutamine => Ammonia. L-Glutamine + H2O <=> L-Glutamate + Ammonia (R00256, EC 6.3.5.5). Catalysed by carbamoyl-phosphate synthase large subunit: carB; carbamoyl-phosphate synthase small subunit: carA.
2-Oxoglutarate => L-Glutamate. L-Aspartate + 2-Oxoglutarate <=> Oxaloacetate + L-Glutamate (R00355, EC 2.6.1.1). Catalysed by aspartate aminotransferase: aspC (KKKWG1_0453).

Name of this pathway: Arginine biosynthesis - Kingella kingae
KEGG pathway kki00220
Class: Metabolism > Amino acid metabolism

[Modules complete in this genome]
Ornithine biosynthesis, glutamate => ornithine (M00028)
Arginine biosynthesis, ornithine => arginine (M00844)
